# Cell wall organisation > pectin > rhamnogalacturonan I

Organism: Lotus japonicus
Source: MapMan bin assignment (PLAZA 5.0)

Cell wall organisation > pectin > rhamnogalacturonan I > biosynthesis (6):
- Lj2g0005717
- Lj4g0013771
- Lj4g0014546
- Lj1g0012607
- Lj6g0005879
- Lj2g0024214

Cell wall organisation > pectin > rhamnogalacturonan I > modification and degradation (49):
- Lj1g0003127
- Lj1g0003561
- Lj1g0007554
- Lj1g0009793
- Lj1g0010318
- Lj1g0010724
- Lj1g0011085
- Lj1g0014065
- Lj1g0014919
- Lj1g0015444
- Lj1g0019478
- Lj1g0022368
- Lj1g0023908
- Lj1g0024532
- Lj2g0002140
- Lj2g0008061
- Lj2g0009619
- Lj2g0024757
- Lj2g0028051
- Lj2g0028055
- Lj3g0002615
- Lj3g0004111
- Lj3g0006006
- Lj3g0010439
- Lj3g0011131
- Lj3g0011147
- Lj3g0019042
- Lj3g0021960
- Lj3g0024276
- Lj4g0000590
- Lj4g0003810
- Lj4g0004604
- Lj4g0005805
- Lj4g0009445
- Lj4g0013580
- Lj4g0014832
- Lj4g0016335
- Lj4g0019355
- Lj5g0000268
- Lj5g0006661
- Lj5g0013950
- Lj5g0019539
- Lj5g0022038
- Lj6g0000453
- Lj6g0005949
- Lj6g0006270
- Lj6g0012467
- Lj6g0022734
- Lj6g0023589

Identifier: 21.3.2
Parent bin: Cell wall organisation > pectin
Child terms with annotated genes: Cell wall organisation > pectin > rhamnogalacturonan I > biosynthesis (6); Cell wall organisation > pectin > rhamnogalacturonan I > modification and degradation (49)
